miR-101 (seed ACAGUAC)
Pan troglodytes, TargetScanHuman 8.0

Members: ptr-miR-101 UACAGUACUGUGAUAACUGAAG

Method: default predictions from seed matches in 3' UTRs; a lower score predicts stronger repression; sites lie in this species' sequence aligned to the human 3' UTR, and genes are matched by the human symbol

Cumulative weighted context++ score -0.4 or lower (119):
ABHD17B, ABHD17C, AC068987.1, AEBP2, AP3S1, APP, ASPN, ATG4D, ATXN1, BEAN1, BEGAIN, BICRA, BMAL2, C10orf107, C10orf88, C1orf52, C3orf58, CACNB2, CAV3, CDH5, CDH8, CDK5R1, CDK8, CDYL, CERS2,
COL10A1, COTL1, CPEB3, DDIT4, DUSP1, EED, EMP1, EMP2, EYA1, EZH2, FAM222B, FLRT3, FOS, FOXO1, FZD4, GCLC, GDE1, GJA1, GLCCI1, GPR85, H2AZ2, HSPE1-MOB4, HTRA3, JDP2, KBTBD8,
KCNH7, KLF2, LCOR, LOC468188, MBNL1, MFSD6, MIGA1, MNX1, MOB4, MORN4, MRGBP, MTMR2, MYCN, MYRIP, NACA, NDFIP1, NEUROD1, NLK, NPNT, NUDT11, PBX3, PHLDA1, PIEZO1, PITPNB, PPFIA1,
PPTC7, PRELID3B, PROK2, RAB15, RAB1A, RANBP9, RAP1B, RBBP7, RBM25, RCN2, RIN2, RRM1, SCN8A, SGK1, SINHCAF, SIX4, SMARCA5, SOCS2, SOCS5, STAMBP, STAU2, STC1, STMN1, SUB1, SULT4A1,
TCIM, TECTA, TENT5A, TET2, TGFA, TGFBR1, THAP1, TMEM167A, TMEM257, TMEM65, TNPO1, UBE2D1, UBE2F, VHL, ZBED4, ZMAT3, ZNF385B, ZNF654, ZSWIM6

Score from -0.4 to -0.2 (270):
KCTD12, LMNB1, SLTM, SYNCRIP, TMEM132D, CBFA2T2, SMIM14, CRISPLD1, NEK7, RHOQ, DAG1, PANK3, IKZF2, RIMBP2, NACC2, GLRA2, BDP1, SH2B3, PURB, UCK2, EBF2, ZFHX4, ETV5, MTSS2, G3BP2,
HIVEP3, MTX3, RHOT1, KLF6, ADRB1, IGIP, SIM1, REL, FA2H, SPATA2, MARCHF1, ZBTB34, MXD1, ATOSA, TSHZ3, FGFR3, AKT3, IFFO2, ATP1B1, TIAM2, DESI2, ANKRD44, LRCH1, STIM2, SPRED1,
RAC1, SSBP2, EXOC5, TMEM178B, AJAP1, LRRFIP2, ZNF24, CXADR, MAML3, ARHGEF3, KLF7, ANXA2, PTGS2, SLC19A2, ARHGAP18, MCL1, ZNF770, CLDN11, SOWAHA, BCL9, HGF, TMEM68, ITPRIPL2, FBXO30, SLC12A2,
TEAD3, ANKRD50, PIP5K1C, IPO5, DERL2, ACVR2B, EFNA5, LHX9, ZC3H11A, MAPK1, ZBTB5, LRRN1, KIT, KLLN, CXXC4, BICC1, USP47, MRTFB, STK38L, ADAMTS10, KCNA1, SKOR1, ARAP2, RNF125, DSTYK,
SEL1L, JAKMIP3, FBXW11, DIP2B, TDG, CDH11, PAFAH1B1, TRPC4, OTUD3, HAS2, CTCF, ELOC, FLRT2, PCDH8, ELF5, SPOP, PCGF5, SHISA6, AGFG1, NOVA1, ZIC1, ELN, GSE1, DDX3Y, C10orf12,
TRIB1, ZBTB7C, SLC6A11, RANBP6, DR1, SCN2A, BCL2L11, TULP4, PROX1, JAK2, PRP4K, UBR7, C3orf80, SMAP1, NR6A1, PLXNA2, EDEM3, ENPP2, GAB1, DCAF7, SURF4, GFRA1, PPFIA4, MTCL1, KCNA5,
USP38, TSC22D1, BTBD3, LRRC4, CHST11, TLK2, CEBPA, ESCO1, ERO1A, NR4A3, LRCH2, TMEM170B, XKR6, KIF2A, KCNB2, UBE2D3, SLC1A1, SRPK2, SYT14, DDX3X, PTCH1, RAB5A, LONRF2, KCNN3, FAM222A,
PPARGC1B, PSPC1, RAB4A, GNB1, ZDHHC20, INO80D, SASH1, LRATD2, ZNF217, ARID4B, TOGARAM1, STK25, RALGPS2, RASD2, CCDC68, TAP1, ADAMTSL3, CERS6, ANKRD17, PRKAA1, PRKCE, TTBK2, JUNB, FST, DCBLD2,
PACRG, SMARCA1, CHRM3, TAL1, SOX9, ROBO2, NEGR1, HEG1, PAPOLG, RYR3, SLC39A10, RIC1, ZEB1, ASAP1, CPEB2, TMEM161B, STRN3, PHACTR2, DNAJC2, BEND4, ZCCHC2, PHF20L1, ZFAND3, RFX3, ADAMTS17,
REV3L, ATXN1L, PNISR, UHMK1, ZKSCAN8, SACM1L, DNMT3A, GMPS, CLCN3, ZFP36L2, RP11-385D13.1, IKZF4, PNRC1, PRKG1, RANBP1, CCNJ, FKBP7, UBE2V1, ZBTB21, MAPK6, C19orf73, RAB39B, SMARCD1, TERF2, RORA,
MON2, FZD6, UNKL, ADAMTS3, SOX11, HNRNPF, MITF, ELL, CTTNBP2, FBXW7, C9orf41, SLA2, ZNF207, PIK3C2B, VKORC1L1, STAG2, PLCG1, IL13, CNTN5, SUMO3

Score weaker than -0.2, or not scored (561):
ABCA1, ABCC5, ABI2, ACVR1C, ADAM19, ADAMTS5, ADCY5, ADCY6, ADCYAP1, ADGRL2, AFAP1, AFF4, AGAP1, AGO3, AGPAT3, AL162407.1, ALDH1A3, AMMECR1, ANGPTL2, ANK3, ANKRD12, ANKRD28, ANKRD52, ANKS1A, ANKZF1,
ANTXR2, APC, APLP2, APPBP2, APPL1, ARFGEF3, ARHGAP1, ARHGAP26, ARHGEF39, ARID1A, ARID2, ARID5B, ARPP21, ARRDC3, ASH1L, ASIC1, ASXL3, ATAD2B, ATF7IP, ATP1B2, ATP2B2, ATP2C1, ATRX, AXIN2, BACH2,
BAZ2A, BAZ2B, BBC3, BBX, BCL11B, BCL9L, BCLAF3, BICD2, BLOC1S5, BNC2, BRD4, BRPF1, BRSK2, BTAF1, BZW1, C11orf30, C11orf87, C16orf72, C17H17orf75, C20orf112, C20orf194, C6orf62, C8orf44-SGK3, CADM1, CALML4,
CAMK2D, CAMK2G, CAMSAP2, CASTOR2, CBLB, CCDC85A, CCNG2, CCNT2, CDC42EP3, CDK18, CDS2, CELF2, CEP350, CGGBP1, CHD1, CHD2, CHIC2, CLCC1, CNOT1, CNTN3, COL12A1, COX7C, CPEB1, CREB1, CREBRF,
CREBZF, CTBP2, CTDSPL2, CUL3, CUL4B, CXXC5, DACT3, DCUN1D3, DDHD1, DENND5B, DGCR2, DHX37, DIP2C, DLC1, DLG5, DMBX1, DMD, DMRTA1, DMXL2, DNAJC15, DNAJC16, DOCK3, DPP10, DRP2, DYRK1A,
DYRK2, EBF1, ECE1, EFNB2, EIF4G2, ELFN2, EMC7, ENAH, ENY2, EPB41L1, EPHA5, EPN2, ERBB4, ERBIN, ERLIN2, ERP44, ETNK1, ETS1, ETV1, FAM168A, FAM199X, FAM217B, FAM76B, FAM78A, FAT3,
FAT4, FAXC, FBN1, FBN2, FBXL3, FEM1B, FEM1C, FIGN, FILIP1L, FLI1, FMR1, FN1, FNDC3A, FOXF1, FOXP1, FOXP4, FRS2, FRYL, GABBR2, GABRB2, GALNT1, GATA3, GCC2, GCLM, GDPD5,
GET4, GID4, GK5, GLI2, GNAI3, GOLGA4, GPCPD1, GRIN2A, GRSF1, GSK3B, GSR, HAPLN1, HDAC9, HDGFL3, HELZ, HERPUD1, HEY2, HIPK2, HIPK3, HNRNPA0, HNRNPA3, HNRNPAB, HNRNPU, HOXD4, HSPA13,
HYCC2, ICK, ID4, IDH2, IGF2R, IGFBP5, IPO7, IPO8, IRF2BP2, ITCH, ITGA3, ITGA8, ITGB8, JAKMIP2, JAZF1, JPH1, KAT6B, KAT7, KATNIP, KBTBD2, KCMF1, KCND3, KCNK12, KDM3A, KDM3B,
KDM5A, KDM6A, KDM6B, KHDRBS2, KIF5B, KIN, KITLG, KLF12, KLF3, KLF8, KMT5B, KPNA1, KPNA2, KPNA3, KPNA4, L3MBTL3, LANCL3, LARP1, LARP4B, LDLRAD4, LHX1, LIFR, LMO3, LMTK2, LNPEP,
LONRF1, LONRF3, LPPR5, LRATD1, LRP12, LRP2, LRRC1, LSM14B, MAGI1, MAGI2, MAGI3, MAN2A1, MAP3K4, MAP3K9, MAP7D1, MARCHF3, MARCHF7, MARK1, MBNL2, MBTPS2, MCF2L, MDM4, MECP2, MED13, MED14,
MEF2A, MEF2D, MEGF9, MEIS2, MEPCE, MET, METTL24, METTL8, MEX3B, MGAT4A, MGAT5, MGRN1, MICALCL, MINAR1, MLEC, MLLT4, MMP15, MORC3, MSI1, MSI2, MSX1, MTMR12, MYB, MYO1E, N4BP1,
NAA25, NAA30, NACC1, NANOS1, NAP1L1, NAV3, NCOA2, NCOA6, NDRG4, NETO2, NEXMIF, NFIB, NHLRC2, NID2, NKRF, NOG, NPTX1, NR1D2, NR2F2, NR5A2, NRK, NSD1, NSD3, NUFIP2, NYAP2,
OGT, ONECUT2, OSBPL1A, OTUD4, PAG1, PAK3, PALD1, PALM2AKAP2, PALS1, PANK1, PAPPA2, PAX5, PAX8, PBRM1, PCDH10, PCDH18, PCDH7, PCSK5, PDE4A, PDE4D, PDE7A, PDE9A, PDLIM2, PDS5B, PEDS1,
PELO, PEX7, PGRMC2, PHF3, PHF6, PIK3C2A, PIK3CB, PIKFYVE, PIP4P2, PKNOX1, PLCB1, PLEKHG1, PMM2, POGZ, POLH, POU2F1, POU3F1, PPP1R13B, PPP1R16B, PPP2R2A, PPP2R2D, PPP2R5E, PRICKLE1, PRRC2C, PRRX1,
PSD2, PSD3, PTBP3, PTCHD1, PTPN4, PTPN5, PTPN9, PTPRJ, PUM2, PURA, PYGO1, QKI, RAB11FIP1, RAB30, RAB3GAP2, RALBP1, RALGPS1, RAP1A, RAP2B, RAP2C, RASA1, RASGRF1, REV1, RGMA, RGS17,
RNF111, RNF139, RNF38, RNF44, ROCK1, ROR1, RP11-315D16.2, RREB1, RSPO2, RUNX1, RXRB, SALL1, SAP30L, SCAMP1, SCN1A, SCN3B, SEC62, SELENOT, SESN3, SESTD1, SETD3, SFPQ, SGIP1, SGK3, SGMS2,
SGPL1, SH3PXD2A, SH3RF1, SHANK2, SIK2, SLC20A2, SLC23A2, SLC35A3, SLC45A3, SLC4A4, SLC5A3, SLCO5A1, SMARCA4, SNN, SNTB2, SOBP, SOCS7, SORCS3, SORL1, SOX1, SOX6, SPRY3, SRGAP1, SRSF10, SSH1,
SSX2IP, ST18, STARD8, STAT6, STK4, STOX2, STRN, STX6, STX7, SV2C, SVIP, SWAP70, SYNGAP1, SYT11, SZRD1, TAB2, TANC1, TANC2, TBC1D12, TBC1D14, TBX18, TCF4, TENM1, TENM3, TES,
TET3, TFAP4, TGFBR3, TGIF1, TGIF2, THBS1, THRB, TIA1, TIMM8A, TM9SF3, TMCC1, TMEM135, TMEM189-UBE2V1, TMF1, TNIK, TNKS2, TNRC18, TNRC6A, TNRC6B, TOP1, TP53INP1, TP53INP2, TRAPPC8, TRERF1, TRIM24,
TRIM44, TRIM71, TRIO, TRPV3, TSHZ2, TSPAN12, TSPAN3, TSPAN5, TTN, TTYH3, UBE2A, UBE2D2, UBE2Q1, UBE2W, UBN2, UBR3, UNC79, USP46, USP6, USP6NL, USP9X, VCAN, VEZT, VLDLR, VPS35,
VTI1A, WDFY2, WEE1, WNK3, WSB2, XPR1, XRRA1, XYLT1, YAF2, YES1, YLPM1, YWHAG, ZBTB18, ZBTB20, ZBTB41, ZBTB7A, ZC2HC1A, ZC3H12A, ZC3H12C, ZC3H6, ZCCHC9, ZDHHC21, ZEB2, ZFAND4, ZFHX3,
ZMYM2, ZNF148, ZNF366, ZNF469, ZNF507, ZNF618, ZNF638, ZNF704, ZNF746, ZNF827, ZNRF2
